# Solute transport > carrier-mediated transport > DMT superfamily > NST-TPT group > nucleotide sugar transporter (URGT/UXT)

Organism: Solanum lycopersicum
Source: MapMan bin assignment (PLAZA 5.0)

Genes assigned to this bin (6):
- LOC101245666 (UDP-xylose transporter 3-like)
- LOC101245830 (nucleotide-sugar transporter family protein)
- LOC101256094 (UDP-xylose transporter 2)
- LOC101258633 (UDP-rhamnose/UDP-galactose transporter 6)
- LOC101261613 (UDP-rhamnose/UDP-galactose transporter 4)
- LOC101262177 (UDP-xylose transporter 1)

Identifier: 24.2.1.1.3
Parent bin: Solute transport > carrier-mediated transport > DMT superfamily > NST-TPT group
